Lipopolysaccharide biosynthesis in Robbsia andropogonis

Class: Bacterial outer membrane biogenesis. Proteins placed by automatic annotation (unreviewed entries).

Member: 3-deoxy-8-phosphooctulonate synthase (EC 2.5.1.55). Genes: kdsA (WM40_16895, A0A0F5JX94)
  D-arabinose 5-phosphate + phosphoenolpyruvate + H2O = 3-deoxy-alpha-D-manno-2-octulosonate-8-phosphate + phosphate [RHEA:14053]
